Fatty acid beta-oxidation in Corynebacterium flavescens

Class: Lipid metabolism. Proteins placed by automatic annotation (unreviewed entries).

Member: 3-hydroxyacyl-CoA dehydrogenase (EC 1.1.1.35). Genes: CFLV_03115 (A0A1L7CK89)
  a (3S)-3-hydroxyacyl-CoA + NAD(+) = a 3-oxoacyl-CoA + NADH + H(+) [RHEA:22432]
